(R)-mevalonate degradation in Litoreibacter albidus

Class: Metabolic intermediate metabolism. Proteins placed by automatic annotation (unreviewed entries).

Sub-pathway: (S)-3-hydroxy-3-methylglutaryl-CoA from (R)-mevalonate
Step 1 of 1: hydroxymethylglutaryl-CoA reductase (EC 1.1.1.88). Genes: SAMN04488001_0166 (A0A1H3DN14)
  (R)-mevalonate + 2 NAD(+) + CoA = (3S)-3-hydroxy-3-methylglutaryl-CoA + 2 NADH + 2 H(+) [RHEA:14833]
